One subsystem of EMBL GEMs Pontibacillus chungwhensis BH030062, a genome-scale metabolic model of Pontibacillus chungwhensis BH030062: 4 reactions and 4 genes.
The model file names no subsystems; reactions are grouped by the subsystem or pathway that their identifiers have in BiGG, VMH, KEGG or MetaCyc, so a group may be only a fragment of its pathway.

- ATP + Deoxyadenosine → ADP + DAMP + H+ in the cytosol. Deoxyadenosine kinase (EC 2.7.1.76), encoded by WP_036780606.1.
- ATP + Deoxyguanosine → ADP + DGMP + H+ in the cytosol. Deoxyguanosine kinase (EC 2.7.1.113, 2.7.1.145, 2.7.1.74), encoded by WP_036780608.1.
- Guanosine + H2O → Guanine + D-Ribose in the cytosol. Gnnuc (EC 3.2.2.8), encoded by WP_084599256.1.
- ATP + IDP → ADP + ITP in the cytosol. Nucleoside diphosphate kinase  ATPIDP (EC 2.7.4.6), encoded by WP_036779403.1.

Genes: WP_036780606.1, WP_036780608.1, WP_084599256.1, WP_036779403.1

Subsystem: Purine metabolism